Organism: Beta vulgaris subsp. vulgaris
Source: MapMan bin assignment (MapMan store resource 534)

Component POP1 (1):
bv5_121980_srcs

Component RPP30/POP2 (1):
bv7_174800_ekzq

Component RPP38/POP3 (1):
bv6_128640_mycg

Component RPP29/POP4 (1):
bv_007590_xrno

Component RPP14/POP5 (2):
bv3_050570_cttj, bv_042340_quht

Component RPP25/POP6 or RPP20/POP7 (2):
bv1_022490_jori, bv6_133390_hjzn

Component RPP21 (1):
bv_004970_akho

MapMan bin: RNA processing > RNA modification > RNA 5'-end processing > RNA-dependent RNase P complex
Identifier: 16.2.1.2
Parent bin: RNA processing > RNA modification > RNA 5'-end processing
Child terms with annotated genes: RNA processing > RNA modification > RNA 5'-end processing > RNA-dependent RNase P complex > component POP1 (1); RNA processing > RNA modification > RNA 5'-end processing > RNA-dependent RNase P complex > component RPP30/POP2 (1); RNA processing > RNA modification > RNA 5'-end processing > RNA-dependent RNase P complex > component RPP38/POP3 (1); RNA processing > RNA modification > RNA 5'-end processing > RNA-dependent RNase P complex > component RPP29/POP4 (1); RNA processing > RNA modification > RNA 5'-end processing > RNA-dependent RNase P complex > component RPP14/POP5 (2); RNA processing > RNA modification > RNA 5'-end processing > RNA-dependent RNase P complex > component RPP25/POP6 or RPP20/POP7 (2); RNA processing > RNA modification > RNA 5'-end processing > RNA-dependent RNase P complex > component RPP21 (1)
